BGLAP
Organism: Gallus gallus
Protein name: Osteocalcin

Receptors in cell-cell communication lists:
- GPR158: listed by ConnectomeDB2025; inferred from the human pair; PMID 28851741
- GPR37: listed by ConnectomeDB2025; inferred from the human pair; PMID 34678058
- GPRC6A: listed by ConnectomeDB2025; inferred from the human pair; PMID 27673554